Glycerophospholipid metabolism in Rodentibacter heidelbergensis

Class: Membrane lipid metabolism. Proteins placed by automatic annotation (unreviewed entries).

Member: glycerol-3-phosphate dehydrogenase [NAD(P)(+)] (EC 1.1.1.94); glycerol-3-phosphate dehydrogenase (NAD(+)) (EC 1.1.1.8). Genes: gpsA (BKK48_05385, A0A1V3IA92)
  sn-glycerol 3-phosphate + NAD(+) = dihydroxyacetone phosphate + NADH + H(+) [RHEA:11092]
  sn-glycerol 3-phosphate + NADP(+) = dihydroxyacetone phosphate + NADPH + H(+) [RHEA:11096]
